# Ascorbate and aldarate metabolism - Humulus lupulus (common hop)
KEGG pathway hlp00053
Organism: Humulus lupulus (common hop) (Eukaryotes > Plants > Eudicots > Hemp family)
The steps and any description are KEGG's general ones. This genome's genes are matched to them by orthology.
Only part of this genome's gene assignments is listed here.
Class: Metabolism > Carbohydrate metabolism

[Reactions]
  D-Glucuronate <=> D-Glucuronate 1-phosphate. ATP + D-Glucuronate <=> ADP + D-Glucuronate 1-phosphate (R01476, EC 2.7.1.43). Catalysed by glucuronokinase: 133817203.
  beta-L-Galactose 1-phosphate => L-Galactose. beta-L-Galactose 1-phosphate + H2O <=> L-Galactose + Orthophosphate (R07674, EC 3.1.3.93). Catalysed by inositol-phosphate phosphatase / L-galactose 1-phosphate phosphatase: 133794785; inositol-phosphate phosphatase / L-galactose 1-phosphate phosphatase / histidinol-phosphatase: 133781771.
  L-Galactose => L-Galactono-1,4-lactone. L-Galactose + NAD+ <=> L-Galactono-1,4-lactone + NADH + H+ (R07675, EC 1.1.1.316). Catalysed by L-galactose dehydrogenase: 133788834.
  L-Galactono-1,4-lactone => Ascorbate. L-Galactono-1,4-lactone + 2 Ferricytochrome c <=> Ascorbate + 2 Ferrocytochrome c + 2 H+ (R00640, EC 1.3.2.3). Catalysed by L-galactono-1,4-lactone dehydrogenase: 133831593.
  D-Glucuronolactone <=> D-Glucarate. D-Glucuronolactone + NAD+ + 2 H2O <=> D-Glucarate + NADH + H+ (R02957, EC 1.2.1.3). Catalysed by aldehyde dehydrogenase family 7 member A1: 133797293.
  Ascorbate => Dehydroascorbate. Ascorbate + 2 Ferricytochrome c <=> Dehydroascorbate + 2 Ferrocytochrome c + 2 H+ (R07679, EC 1.3.2.3). Catalysed by L-galactono-1,4-lactone dehydrogenase: 133831593.
  L-Galactonate <=> D-Galacturonate. L-Galactonate + NADP+ <=> D-Galacturonate + NADPH + H+ (R07676, EC 1.1.1.365). Catalysed by D-galacturonate reductase: 133824329.

[Modules complete in this genome]
  UDP-GlcA biosynthesis, myo-inositol => GlcA => UDP-GlcA (M00994)
